Organism: Oryza meridionalis
Source: OmeridionalisCyc enzyme list, placed on PMN pathways by enzyme name (computationally predicted pathway/genome database)

Reaction steps:
1. H+ + nitrate + NADH => nitrite + H2O + NAD+ (EC 1.7.1.1)
   enzyme: nitrate reductase, encoded by OMERI08G14210, OMERI08G14230, OMERI02G32420
2. nitrite + 6 reduced ferredoxin [iron-sulfur] cluster + 8 H+ => ammonium + 2 H2O + 6 oxidized ferredoxin [iron-sulfur] cluster (EC 1.7.7.1)
   enzyme: ferredoxin--nitrite reductase, encoded by OMERI02G32120
3. ammonium + L-glutamate + ATP => H+ + L-glutamine + ADP + phosphate (EC 6.3.1.2)
   enzyme: glutamine synthetase, encoded by OMERI03G08350, OMERI03G28390, OMERI02G30370, OMERI10G09130, OMERI04G23580

Genes (9): OMERI08G14210, OMERI08G14230, OMERI02G32420, OMERI02G32120, OMERI03G08350, OMERI03G28390, OMERI02G30370, OMERI10G09130, OMERI04G23580

Pathway name: nitrate reduction II (assimilatory)

Identifier: PWY-381
Synonyms: nitrate assimilation
Pathway class: Nitrate Reduction
Evidence in the reference record: computational

Summary (from the reference record of this pathway):
In plants, nitrate is an important source of nitrogen. Nitrate assimilation begins with the uptake of nitrate from the soil by the root. Root epidermal and cortical cells are the first to actively transport nitrate into their cytosols. Nitrate then crosses the endodermis of the root and is released into the xylem. After long distance transport up the xylem, nitrate is again actively transported into the cells of the leaf. Once in the cell, nitrate can be stored in the vacuole (due to toxicity) or reduced to nitrite by the enzyme nitrate reductase (NR). Nitrite is transported into the chloroplast, where it is reduced to ammonia by nitrite reductase (NiR). The final step of the pathway is the incorporation of ammonia into glutamine by glutamine synthetase.
